Other glycan degradation - Winkia neuii subsp. anitrata
KEGG pathway wne00511
Organism: Winkia neuii subsp. anitrata (Prokaryotes > Bacteria > Actinomycetota > Winkia)
Derived from the reference map by orthology, which does not show that the pathway is active here.
Only part of this genome's gene assignments is listed here.
Class: Metabolism > Glycan biosynthesis and metabolism

Genes
PIG85_07425: glycoside hydrolase family 38 C-terminal domain-containing protein [K01191; EC 3.2.1.24]
